Organism: Trifolium pratense
Source: PlantRegMap
Method: promoter motif matches that lie in conserved elements or pass the FunTFBS conservation filter

Targets with a functional binding site (FunTFBS) (49):
Tp57577_TGAC_v2_gene11533, Tp57577_TGAC_v2_gene11840, Tp57577_TGAC_v2_gene12556, Tp57577_TGAC_v2_gene12707, Tp57577_TGAC_v2_gene13712, Tp57577_TGAC_v2_gene14958, Tp57577_TGAC_v2_gene1523, Tp57577_TGAC_v2_gene15919, Tp57577_TGAC_v2_gene1622, Tp57577_TGAC_v2_gene16886, Tp57577_TGAC_v2_gene17346, Tp57577_TGAC_v2_gene17528, Tp57577_TGAC_v2_gene19714, Tp57577_TGAC_v2_gene19743, Tp57577_TGAC_v2_gene19834, Tp57577_TGAC_v2_gene19980, Tp57577_TGAC_v2_gene20124, Tp57577_TGAC_v2_gene22708, Tp57577_TGAC_v2_gene22784, Tp57577_TGAC_v2_gene24510, Tp57577_TGAC_v2_gene24921, Tp57577_TGAC_v2_gene25138, Tp57577_TGAC_v2_gene25392, Tp57577_TGAC_v2_gene25669, Tp57577_TGAC_v2_gene26115,
Tp57577_TGAC_v2_gene26424, Tp57577_TGAC_v2_gene26468, Tp57577_TGAC_v2_gene28194, Tp57577_TGAC_v2_gene28645, Tp57577_TGAC_v2_gene2964, Tp57577_TGAC_v2_gene3268, Tp57577_TGAC_v2_gene34983, Tp57577_TGAC_v2_gene35173, Tp57577_TGAC_v2_gene3639, Tp57577_TGAC_v2_gene3665, Tp57577_TGAC_v2_gene37517, Tp57577_TGAC_v2_gene37816, Tp57577_TGAC_v2_gene37839, Tp57577_TGAC_v2_gene38904, Tp57577_TGAC_v2_gene39769, Tp57577_TGAC_v2_gene4811, Tp57577_TGAC_v2_gene4860, Tp57577_TGAC_v2_gene5223, Tp57577_TGAC_v2_gene6310, Tp57577_TGAC_v2_gene6335, Tp57577_TGAC_v2_gene6693, Tp57577_TGAC_v2_gene681, Tp57577_TGAC_v2_gene710, Tp57577_TGAC_v2_gene9710

Targets with a motif in a conserved element (123):
Tp57577_TGAC_v2_gene10210, Tp57577_TGAC_v2_gene10253, Tp57577_TGAC_v2_gene11274, Tp57577_TGAC_v2_gene11511, Tp57577_TGAC_v2_gene11904, Tp57577_TGAC_v2_gene12515, Tp57577_TGAC_v2_gene12928, Tp57577_TGAC_v2_gene12957, Tp57577_TGAC_v2_gene12969, Tp57577_TGAC_v2_gene13097, Tp57577_TGAC_v2_gene13244, Tp57577_TGAC_v2_gene13272, Tp57577_TGAC_v2_gene13549, Tp57577_TGAC_v2_gene13595, Tp57577_TGAC_v2_gene13722, Tp57577_TGAC_v2_gene14028, Tp57577_TGAC_v2_gene14304, Tp57577_TGAC_v2_gene14494, Tp57577_TGAC_v2_gene14748, Tp57577_TGAC_v2_gene15066, Tp57577_TGAC_v2_gene15259, Tp57577_TGAC_v2_gene1530, Tp57577_TGAC_v2_gene15488, Tp57577_TGAC_v2_gene15496, Tp57577_TGAC_v2_gene15861,
Tp57577_TGAC_v2_gene15871, Tp57577_TGAC_v2_gene16032, Tp57577_TGAC_v2_gene16080, Tp57577_TGAC_v2_gene16843, Tp57577_TGAC_v2_gene16934, Tp57577_TGAC_v2_gene1723, Tp57577_TGAC_v2_gene17303, Tp57577_TGAC_v2_gene17370, Tp57577_TGAC_v2_gene17721, Tp57577_TGAC_v2_gene18141, Tp57577_TGAC_v2_gene18270, Tp57577_TGAC_v2_gene19296, Tp57577_TGAC_v2_gene19467, Tp57577_TGAC_v2_gene19517, Tp57577_TGAC_v2_gene19768, Tp57577_TGAC_v2_gene19782, Tp57577_TGAC_v2_gene20030, Tp57577_TGAC_v2_gene20744, Tp57577_TGAC_v2_gene2128, Tp57577_TGAC_v2_gene21448, Tp57577_TGAC_v2_gene22321, Tp57577_TGAC_v2_gene23357, Tp57577_TGAC_v2_gene23413, Tp57577_TGAC_v2_gene23784, Tp57577_TGAC_v2_gene23885,
Tp57577_TGAC_v2_gene25327, Tp57577_TGAC_v2_gene25332, Tp57577_TGAC_v2_gene25394, Tp57577_TGAC_v2_gene25597, Tp57577_TGAC_v2_gene25727, Tp57577_TGAC_v2_gene2631, Tp57577_TGAC_v2_gene26368, Tp57577_TGAC_v2_gene2638, Tp57577_TGAC_v2_gene2655, Tp57577_TGAC_v2_gene26649, Tp57577_TGAC_v2_gene26776, Tp57577_TGAC_v2_gene26900, Tp57577_TGAC_v2_gene27376, Tp57577_TGAC_v2_gene27506, Tp57577_TGAC_v2_gene27751, Tp57577_TGAC_v2_gene28560, Tp57577_TGAC_v2_gene2897, Tp57577_TGAC_v2_gene29046, Tp57577_TGAC_v2_gene2920, Tp57577_TGAC_v2_gene30213, Tp57577_TGAC_v2_gene3030, Tp57577_TGAC_v2_gene30401, Tp57577_TGAC_v2_gene3048, Tp57577_TGAC_v2_gene30516, Tp57577_TGAC_v2_gene30750,
Tp57577_TGAC_v2_gene30830, Tp57577_TGAC_v2_gene31512, Tp57577_TGAC_v2_gene31621, Tp57577_TGAC_v2_gene31672, Tp57577_TGAC_v2_gene31710, Tp57577_TGAC_v2_gene3190, Tp57577_TGAC_v2_gene32215, Tp57577_TGAC_v2_gene32769, Tp57577_TGAC_v2_gene3278, Tp57577_TGAC_v2_gene3375, Tp57577_TGAC_v2_gene33869, Tp57577_TGAC_v2_gene33876, Tp57577_TGAC_v2_gene3405, Tp57577_TGAC_v2_gene34145, Tp57577_TGAC_v2_gene34534, Tp57577_TGAC_v2_gene34892, Tp57577_TGAC_v2_gene34976, Tp57577_TGAC_v2_gene3518, Tp57577_TGAC_v2_gene3555, Tp57577_TGAC_v2_gene35678, Tp57577_TGAC_v2_gene37595, Tp57577_TGAC_v2_gene37646, Tp57577_TGAC_v2_gene37781, Tp57577_TGAC_v2_gene37965, Tp57577_TGAC_v2_gene38163,
Tp57577_TGAC_v2_gene38228, Tp57577_TGAC_v2_gene38293, Tp57577_TGAC_v2_gene38702, Tp57577_TGAC_v2_gene39181, Tp57577_TGAC_v2_gene39263, Tp57577_TGAC_v2_gene4844, Tp57577_TGAC_v2_gene4944, Tp57577_TGAC_v2_gene5071, Tp57577_TGAC_v2_gene5586, Tp57577_TGAC_v2_gene5773, Tp57577_TGAC_v2_gene5919, Tp57577_TGAC_v2_gene6061, Tp57577_TGAC_v2_gene6506, Tp57577_TGAC_v2_gene6843, Tp57577_TGAC_v2_gene7917, Tp57577_TGAC_v2_gene8038, Tp57577_TGAC_v2_gene8226, Tp57577_TGAC_v2_gene8262, Tp57577_TGAC_v2_gene8698, Tp57577_TGAC_v2_gene9093, Tp57577_TGAC_v2_gene9335, Tp57577_TGAC_v2_gene9577, Tp57577_TGAC_v2_gene9785

Regulon: Tp57577_TGAC_v2_gene2650 targets
